HL.SW.v1.0.G016371 targets (part 3 of 3)
Humulus lupulus, PlantRegMap

Method: promoter scan with the factor's binding motif, no further support

Genes with the motif in their promoter, continued:
HL.SW.v1.0.G031486 HL.SW.v1.0.G031511 HL.SW.v1.0.G031513 HL.SW.v1.0.G031518 HL.SW.v1.0.G031525 HL.SW.v1.0.G031526 HL.SW.v1.0.G031531 HL.SW.v1.0.G031542 HL.SW.v1.0.G031549 HL.SW.v1.0.G031579 HL.SW.v1.0.G031605 HL.SW.v1.0.G031632 HL.SW.v1.0.G031635 HL.SW.v1.0.G031650 HL.SW.v1.0.G031664 HL.SW.v1.0.G031667 HL.SW.v1.0.G031681 HL.SW.v1.0.G031688 HL.SW.v1.0.G031694 HL.SW.v1.0.G031716 HL.SW.v1.0.G031724 HL.SW.v1.0.G031726 HL.SW.v1.0.G031774 HL.SW.v1.0.G031777 HL.SW.v1.0.G031796
HL.SW.v1.0.G031802 HL.SW.v1.0.G031851 HL.SW.v1.0.G031854 HL.SW.v1.0.G031855 HL.SW.v1.0.G031880 HL.SW.v1.0.G031892 HL.SW.v1.0.G031900 HL.SW.v1.0.G031915 HL.SW.v1.0.G031937 HL.SW.v1.0.G031939 HL.SW.v1.0.G031955 HL.SW.v1.0.G031956 HL.SW.v1.0.G031960 HL.SW.v1.0.G031994 HL.SW.v1.0.G032015 HL.SW.v1.0.G032021 HL.SW.v1.0.G032031 HL.SW.v1.0.G032036 HL.SW.v1.0.G032037 HL.SW.v1.0.G032055 HL.SW.v1.0.G032063 HL.SW.v1.0.G032093 HL.SW.v1.0.G032118 HL.SW.v1.0.G032167 HL.SW.v1.0.G032191
HL.SW.v1.0.G032192 HL.SW.v1.0.G032200 HL.SW.v1.0.G032212 HL.SW.v1.0.G032226 HL.SW.v1.0.G032229 HL.SW.v1.0.G032276 HL.SW.v1.0.G032279 HL.SW.v1.0.G032285 HL.SW.v1.0.G032289 HL.SW.v1.0.G032302 HL.SW.v1.0.G032323 HL.SW.v1.0.G032327 HL.SW.v1.0.G032340 HL.SW.v1.0.G032374 HL.SW.v1.0.G032381 HL.SW.v1.0.G032413 HL.SW.v1.0.G032414 HL.SW.v1.0.G032417 HL.SW.v1.0.G032422 HL.SW.v1.0.G032438 HL.SW.v1.0.G032466 HL.SW.v1.0.G032469 HL.SW.v1.0.G032478 HL.SW.v1.0.G032479 HL.SW.v1.0.G032491
HL.SW.v1.0.G032513 HL.SW.v1.0.G032537 HL.SW.v1.0.G032546 HL.SW.v1.0.G032572 HL.SW.v1.0.G032587 HL.SW.v1.0.G032591 HL.SW.v1.0.G032625 HL.SW.v1.0.G032645 HL.SW.v1.0.G032656 HL.SW.v1.0.G032658 HL.SW.v1.0.G032668 HL.SW.v1.0.G032676 HL.SW.v1.0.G032684 HL.SW.v1.0.G032685 HL.SW.v1.0.G032709 HL.SW.v1.0.G032713 HL.SW.v1.0.G032716 HL.SW.v1.0.G032746 HL.SW.v1.0.G032759 HL.SW.v1.0.G032764 HL.SW.v1.0.G032765 HL.SW.v1.0.G032768 HL.SW.v1.0.G032777 HL.SW.v1.0.G032784 HL.SW.v1.0.G032808
HL.SW.v1.0.G032831 HL.SW.v1.0.G032836 HL.SW.v1.0.G032838 HL.SW.v1.0.G032850 HL.SW.v1.0.G032852 HL.SW.v1.0.G032857 HL.SW.v1.0.G032861 HL.SW.v1.0.G032879 HL.SW.v1.0.G032885 HL.SW.v1.0.G032914 HL.SW.v1.0.G032927 HL.SW.v1.0.G032931 HL.SW.v1.0.G032932 HL.SW.v1.0.G032963 HL.SW.v1.0.G032970 HL.SW.v1.0.G032971 HL.SW.v1.0.G032974 HL.SW.v1.0.G032977 HL.SW.v1.0.G032985 HL.SW.v1.0.G033036 HL.SW.v1.0.G033057 HL.SW.v1.0.G033074 HL.SW.v1.0.G033078 HL.SW.v1.0.G033092 HL.SW.v1.0.G033119
HL.SW.v1.0.G033143 HL.SW.v1.0.G033159 HL.SW.v1.0.G033175 HL.SW.v1.0.G033176 HL.SW.v1.0.G033177 HL.SW.v1.0.G033215 HL.SW.v1.0.G033220 HL.SW.v1.0.G033241 HL.SW.v1.0.G033244 HL.SW.v1.0.G033250 HL.SW.v1.0.G033291 HL.SW.v1.0.G033300 HL.SW.v1.0.G033301 HL.SW.v1.0.G033313 HL.SW.v1.0.G033323 HL.SW.v1.0.G033324 HL.SW.v1.0.G033326 HL.SW.v1.0.G033340 HL.SW.v1.0.G033341 HL.SW.v1.0.G033370 HL.SW.v1.0.G033371 HL.SW.v1.0.G033375 HL.SW.v1.0.G033378 HL.SW.v1.0.G033422 HL.SW.v1.0.G033431
HL.SW.v1.0.G033438 HL.SW.v1.0.G033446 HL.SW.v1.0.G033479 HL.SW.v1.0.G033480 HL.SW.v1.0.G033488 HL.SW.v1.0.G033504 HL.SW.v1.0.G033507 HL.SW.v1.0.G033509 HL.SW.v1.0.G033512 HL.SW.v1.0.G033518 HL.SW.v1.0.G033527 HL.SW.v1.0.G033528 HL.SW.v1.0.G033542 HL.SW.v1.0.G033554 HL.SW.v1.0.G033579 HL.SW.v1.0.G033583 HL.SW.v1.0.G033584 HL.SW.v1.0.G033591 HL.SW.v1.0.G033600 HL.SW.v1.0.G033613 HL.SW.v1.0.G033633 HL.SW.v1.0.G033644 HL.SW.v1.0.G033649 HL.SW.v1.0.G033661 HL.SW.v1.0.G033683
HL.SW.v1.0.G033699 HL.SW.v1.0.G033721 HL.SW.v1.0.G033743 HL.SW.v1.0.G033749 HL.SW.v1.0.G033769 HL.SW.v1.0.G033770 HL.SW.v1.0.G033790 HL.SW.v1.0.G033797 HL.SW.v1.0.G033804 HL.SW.v1.0.G033824 HL.SW.v1.0.G033831 HL.SW.v1.0.G033832 HL.SW.v1.0.G033841 HL.SW.v1.0.G033856 HL.SW.v1.0.G033857 HL.SW.v1.0.G033858 HL.SW.v1.0.G033866 HL.SW.v1.0.G033881 HL.SW.v1.0.G033891 HL.SW.v1.0.G033897 HL.SW.v1.0.G033909 HL.SW.v1.0.G033955 HL.SW.v1.0.G033958 HL.SW.v1.0.G033964 HL.SW.v1.0.G033992
HL.SW.v1.0.G033993 HL.SW.v1.0.G034000 HL.SW.v1.0.G034017 HL.SW.v1.0.G034060 HL.SW.v1.0.G034073 HL.SW.v1.0.G034097 HL.SW.v1.0.G034101 HL.SW.v1.0.G034102 HL.SW.v1.0.G034114 HL.SW.v1.0.G034120 HL.SW.v1.0.G034124 HL.SW.v1.0.G034134 HL.SW.v1.0.G034135 HL.SW.v1.0.G034155 HL.SW.v1.0.G034156 HL.SW.v1.0.G034172 HL.SW.v1.0.G034175 HL.SW.v1.0.G034176 HL.SW.v1.0.G034178 HL.SW.v1.0.G034207 HL.SW.v1.0.G034216 HL.SW.v1.0.G034227 HL.SW.v1.0.G034229 HL.SW.v1.0.G034248 HL.SW.v1.0.G034258
HL.SW.v1.0.G034268 HL.SW.v1.0.G034269 HL.SW.v1.0.G034302 HL.SW.v1.0.G034310 HL.SW.v1.0.G034314 HL.SW.v1.0.G034317 HL.SW.v1.0.G034325 HL.SW.v1.0.G034333 HL.SW.v1.0.G034338 HL.SW.v1.0.G034353 HL.SW.v1.0.G034359 HL.SW.v1.0.G034370 HL.SW.v1.0.G034391 HL.SW.v1.0.G034419 HL.SW.v1.0.G034425 HL.SW.v1.0.G034463 HL.SW.v1.0.G034478 HL.SW.v1.0.G034522 HL.SW.v1.0.G034557 HL.SW.v1.0.G034580 HL.SW.v1.0.G034587 HL.SW.v1.0.G034589 HL.SW.v1.0.G034591 HL.SW.v1.0.G034599 HL.SW.v1.0.G034615
HL.SW.v1.0.G034627 HL.SW.v1.0.G034651 HL.SW.v1.0.G034677 HL.SW.v1.0.G034680 HL.SW.v1.0.G034681 HL.SW.v1.0.G034684 HL.SW.v1.0.G034687 HL.SW.v1.0.G034692 HL.SW.v1.0.G034711 HL.SW.v1.0.G034712 HL.SW.v1.0.G034714 HL.SW.v1.0.G034732 HL.SW.v1.0.G034737 HL.SW.v1.0.G034745 HL.SW.v1.0.G034748 HL.SW.v1.0.G034757 HL.SW.v1.0.G034778 HL.SW.v1.0.G034795 HL.SW.v1.0.G034797 HL.SW.v1.0.G034814 HL.SW.v1.0.G034819 HL.SW.v1.0.G034892 HL.SW.v1.0.G034901 HL.SW.v1.0.G034913 HL.SW.v1.0.G034918
HL.SW.v1.0.G034931 HL.SW.v1.0.G034945 HL.SW.v1.0.G034960 HL.SW.v1.0.G034970 HL.SW.v1.0.G034991 HL.SW.v1.0.G034995 HL.SW.v1.0.G035031 HL.SW.v1.0.G035035 HL.SW.v1.0.G035036 HL.SW.v1.0.G035051 HL.SW.v1.0.G035066 HL.SW.v1.0.G035094 HL.SW.v1.0.G035098 HL.SW.v1.0.G035112 HL.SW.v1.0.G035125 HL.SW.v1.0.G035153 HL.SW.v1.0.G035159 HL.SW.v1.0.G035204 HL.SW.v1.0.G035205 HL.SW.v1.0.G035223 HL.SW.v1.0.G035225 HL.SW.v1.0.G035248 HL.SW.v1.0.G035256 HL.SW.v1.0.G035272 HL.SW.v1.0.G035307
HL.SW.v1.0.G035316 HL.SW.v1.0.G035334 HL.SW.v1.0.G035347 HL.SW.v1.0.G035349 HL.SW.v1.0.G035355 HL.SW.v1.0.G035385 HL.SW.v1.0.G035391 HL.SW.v1.0.G035397 HL.SW.v1.0.G035420 HL.SW.v1.0.G035423 HL.SW.v1.0.G035433 HL.SW.v1.0.G035434 HL.SW.v1.0.G035438 HL.SW.v1.0.G035491 HL.SW.v1.0.G035502 HL.SW.v1.0.G035513 HL.SW.v1.0.G035529 HL.SW.v1.0.G035532 HL.SW.v1.0.G035533 HL.SW.v1.0.G035546 HL.SW.v1.0.G035555 HL.SW.v1.0.G035557 HL.SW.v1.0.G035559 HL.SW.v1.0.G035567 HL.SW.v1.0.G035574
HL.SW.v1.0.G035585 HL.SW.v1.0.G035597 HL.SW.v1.0.G035671 HL.SW.v1.0.G035740 HL.SW.v1.0.G035752 HL.SW.v1.0.G035758 HL.SW.v1.0.G035759 HL.SW.v1.0.G035762 HL.SW.v1.0.G035767 HL.SW.v1.0.G035781 HL.SW.v1.0.G035782 HL.SW.v1.0.G035784 HL.SW.v1.0.G035786 HL.SW.v1.0.G035800 HL.SW.v1.0.G035854 HL.SW.v1.0.G035904 HL.SW.v1.0.G035906 HL.SW.v1.0.G035915 HL.SW.v1.0.G035933 HL.SW.v1.0.G035965 HL.SW.v1.0.G035974 HL.SW.v1.0.G035977 HL.SW.v1.0.G035990 HL.SW.v1.0.G035996 HL.SW.v1.0.G035998
HL.SW.v1.0.G036000 HL.SW.v1.0.G036015 HL.SW.v1.0.G036026 HL.SW.v1.0.G036034 HL.SW.v1.0.G036072 HL.SW.v1.0.G036082 HL.SW.v1.0.G036111 HL.SW.v1.0.G036112 HL.SW.v1.0.G036127 HL.SW.v1.0.G036142 HL.SW.v1.0.G036144 HL.SW.v1.0.G036165 HL.SW.v1.0.G036184 HL.SW.v1.0.G036231 HL.SW.v1.0.G036242 HL.SW.v1.0.G036250 HL.SW.v1.0.G036276 HL.SW.v1.0.G036289 HL.SW.v1.0.G036299 HL.SW.v1.0.G036303 HL.SW.v1.0.G036315 HL.SW.v1.0.G036316 HL.SW.v1.0.G036328 HL.SW.v1.0.G036341 HL.SW.v1.0.G036346
HL.SW.v1.0.G036355 HL.SW.v1.0.G036380 HL.SW.v1.0.G036395 HL.SW.v1.0.G036396 HL.SW.v1.0.G036397 HL.SW.v1.0.G036398 HL.SW.v1.0.G036407 HL.SW.v1.0.G036410 HL.SW.v1.0.G036427 HL.SW.v1.0.G036436 HL.SW.v1.0.G036446 HL.SW.v1.0.G036466 HL.SW.v1.0.G036479 HL.SW.v1.0.G036480 HL.SW.v1.0.G036515 HL.SW.v1.0.G036541 HL.SW.v1.0.G036546 HL.SW.v1.0.G036562 HL.SW.v1.0.G036572 HL.SW.v1.0.G036575 HL.SW.v1.0.G036585 HL.SW.v1.0.G036597 HL.SW.v1.0.G036610 HL.SW.v1.0.G036614 HL.SW.v1.0.G036638
HL.SW.v1.0.G036642 HL.SW.v1.0.G036657 HL.SW.v1.0.G036658 HL.SW.v1.0.G036660 HL.SW.v1.0.G036665 HL.SW.v1.0.G036679 HL.SW.v1.0.G036684 HL.SW.v1.0.G036694 HL.SW.v1.0.G036703 HL.SW.v1.0.G036718 HL.SW.v1.0.G036730 HL.SW.v1.0.G036739 HL.SW.v1.0.G036753 HL.SW.v1.0.G036759 HL.SW.v1.0.G036774 HL.SW.v1.0.G036788 HL.SW.v1.0.G036789 HL.SW.v1.0.G036832 HL.SW.v1.0.G036860 HL.SW.v1.0.G036900 HL.SW.v1.0.G036901 HL.SW.v1.0.G036906 HL.SW.v1.0.G036948 HL.SW.v1.0.G036962 HL.SW.v1.0.G036965
HL.SW.v1.0.G036975 HL.SW.v1.0.G036981 HL.SW.v1.0.G036987 HL.SW.v1.0.G036988 HL.SW.v1.0.G036992 HL.SW.v1.0.G037017 HL.SW.v1.0.G037018 HL.SW.v1.0.G037034 HL.SW.v1.0.G037055 HL.SW.v1.0.G037062 HL.SW.v1.0.G037084 HL.SW.v1.0.G037099 HL.SW.v1.0.G037106 HL.SW.v1.0.G037107 HL.SW.v1.0.G037124 HL.SW.v1.0.G037133 HL.SW.v1.0.G037135 HL.SW.v1.0.G037147 HL.SW.v1.0.G037152 HL.SW.v1.0.G037216 HL.SW.v1.0.G037240 HL.SW.v1.0.G037241 HL.SW.v1.0.G037242 HL.SW.v1.0.G037244 HL.SW.v1.0.G037245
HL.SW.v1.0.G037275 HL.SW.v1.0.G037295 HL.SW.v1.0.G037300 HL.SW.v1.0.G037301 HL.SW.v1.0.G037304 HL.SW.v1.0.G037312 HL.SW.v1.0.G037325 HL.SW.v1.0.G037334 HL.SW.v1.0.G037336 HL.SW.v1.0.G037338 HL.SW.v1.0.G037343 HL.SW.v1.0.G037381 HL.SW.v1.0.G037386 HL.SW.v1.0.G037389 HL.SW.v1.0.G037399 HL.SW.v1.0.G037400 HL.SW.v1.0.G037417 HL.SW.v1.0.G037425 HL.SW.v1.0.G037432 HL.SW.v1.0.G037463 HL.SW.v1.0.G037477 HL.SW.v1.0.G037484 HL.SW.v1.0.G037488 HL.SW.v1.0.G037511 HL.SW.v1.0.G037515
HL.SW.v1.0.G037542 HL.SW.v1.0.G037569 HL.SW.v1.0.G037576 HL.SW.v1.0.G037583 HL.SW.v1.0.G037585 HL.SW.v1.0.G037599 HL.SW.v1.0.G037616 HL.SW.v1.0.G037657 HL.SW.v1.0.G037721 HL.SW.v1.0.G037738 HL.SW.v1.0.G037749 HL.SW.v1.0.G037773 HL.SW.v1.0.G037784 HL.SW.v1.0.G037787 HL.SW.v1.0.G037811 HL.SW.v1.0.G037812 HL.SW.v1.0.G037881 HL.SW.v1.0.G037900 HL.SW.v1.0.G037913 HL.SW.v1.0.G037918 HL.SW.v1.0.G037930 HL.SW.v1.0.G037944 HL.SW.v1.0.G037954 HL.SW.v1.0.G037961 HL.SW.v1.0.G037967
HL.SW.v1.0.G037980 HL.SW.v1.0.G037997 HL.SW.v1.0.G038025 HL.SW.v1.0.G038029 HL.SW.v1.0.G038048 HL.SW.v1.0.G038049 HL.SW.v1.0.G038095 HL.SW.v1.0.G038137 HL.SW.v1.0.G038151 HL.SW.v1.0.G038192 HL.SW.v1.0.G038208 HL.SW.v1.0.G038212 HL.SW.v1.0.G038221 HL.SW.v1.0.G038225 HL.SW.v1.0.G038244 HL.SW.v1.0.G038260 HL.SW.v1.0.G038286 HL.SW.v1.0.G038292 HL.SW.v1.0.G038293 HL.SW.v1.0.G038294 HL.SW.v1.0.G038302 HL.SW.v1.0.G038310 HL.SW.v1.0.G038313 HL.SW.v1.0.G038314 HL.SW.v1.0.G038324
HL.SW.v1.0.G038325 HL.SW.v1.0.G038363 HL.SW.v1.0.G038380 HL.SW.v1.0.G038382 HL.SW.v1.0.G038395 HL.SW.v1.0.G038412 HL.SW.v1.0.G038418 HL.SW.v1.0.G038457 HL.SW.v1.0.G038466 HL.SW.v1.0.G038481 HL.SW.v1.0.G038498 HL.SW.v1.0.G038502 HL.SW.v1.0.G038503 HL.SW.v1.0.G038508 HL.SW.v1.0.G038514 HL.SW.v1.0.G038533 HL.SW.v1.0.G038544 HL.SW.v1.0.G038555 HL.SW.v1.0.G038560 HL.SW.v1.0.G038562 HL.SW.v1.0.G038568 HL.SW.v1.0.G038586 HL.SW.v1.0.G038606 HL.SW.v1.0.G038611 HL.SW.v1.0.G038626
HL.SW.v1.0.G038634 HL.SW.v1.0.G038641 HL.SW.v1.0.G038649 HL.SW.v1.0.G038664 HL.SW.v1.0.G038670 HL.SW.v1.0.G038678 HL.SW.v1.0.G038683 HL.SW.v1.0.G038691 HL.SW.v1.0.G038701 HL.SW.v1.0.G038702 HL.SW.v1.0.G038738 HL.SW.v1.0.G038747 HL.SW.v1.0.G038765 HL.SW.v1.0.G038786 HL.SW.v1.0.G038792 HL.SW.v1.0.G038796 HL.SW.v1.0.G038844 HL.SW.v1.0.G038845 HL.SW.v1.0.G038882 HL.SW.v1.0.G038896 HL.SW.v1.0.G038897 HL.SW.v1.0.G038914 HL.SW.v1.0.G038915 HL.SW.v1.0.G038937 HL.SW.v1.0.G038941
HL.SW.v1.0.G038960 HL.SW.v1.0.G038983 HL.SW.v1.0.G039008 HL.SW.v1.0.G039013 HL.SW.v1.0.G039043 HL.SW.v1.0.G039046 HL.SW.v1.0.G039068 HL.SW.v1.0.G039108 HL.SW.v1.0.G039115 HL.SW.v1.0.G039129 HL.SW.v1.0.G039131 HL.SW.v1.0.G039136 HL.SW.v1.0.G039194 HL.SW.v1.0.G039199 HL.SW.v1.0.G039202 HL.SW.v1.0.G039214 HL.SW.v1.0.G039223 HL.SW.v1.0.G039231 HL.SW.v1.0.G039236 HL.SW.v1.0.G039241 HL.SW.v1.0.G039250 HL.SW.v1.0.G039285 HL.SW.v1.0.G039290 HL.SW.v1.0.G039291 HL.SW.v1.0.G039294
HL.SW.v1.0.G039298 HL.SW.v1.0.G039343 HL.SW.v1.0.G039361 HL.SW.v1.0.G039372 HL.SW.v1.0.G039399 HL.SW.v1.0.G039421 HL.SW.v1.0.G039428 HL.SW.v1.0.G039446 HL.SW.v1.0.G039464 HL.SW.v1.0.G039477 HL.SW.v1.0.G039482 HL.SW.v1.0.G039518 HL.SW.v1.0.G039545 HL.SW.v1.0.G039577 HL.SW.v1.0.G039584 HL.SW.v1.0.G039642 HL.SW.v1.0.G039645 HL.SW.v1.0.G039648 HL.SW.v1.0.G039683 HL.SW.v1.0.G039695 HL.SW.v1.0.G039715 HL.SW.v1.0.G039734 HL.SW.v1.0.G039744 HL.SW.v1.0.G039761 HL.SW.v1.0.G039766
HL.SW.v1.0.G039770 HL.SW.v1.0.G039803 HL.SW.v1.0.G039815 HL.SW.v1.0.G039821 HL.SW.v1.0.G039826 HL.SW.v1.0.G039841 HL.SW.v1.0.G039842 HL.SW.v1.0.G039868 HL.SW.v1.0.G039874 HL.SW.v1.0.G039920 HL.SW.v1.0.G039925 HL.SW.v1.0.G039930 HL.SW.v1.0.G039932 HL.SW.v1.0.G039936 HL.SW.v1.0.G039941 HL.SW.v1.0.G039955 HL.SW.v1.0.G039995 HL.SW.v1.0.G040002 HL.SW.v1.0.G040009 HL.SW.v1.0.G040025 HL.SW.v1.0.G040030 HL.SW.v1.0.G040031 HL.SW.v1.0.G040061 HL.SW.v1.0.G040074 HL.SW.v1.0.G040100
HL.SW.v1.0.G040109 HL.SW.v1.0.G040124 HL.SW.v1.0.G040126 HL.SW.v1.0.G040130 HL.SW.v1.0.G040159 HL.SW.v1.0.G040163 HL.SW.v1.0.G040170 HL.SW.v1.0.G040184 HL.SW.v1.0.G040186 HL.SW.v1.0.G040192 HL.SW.v1.0.G040199 HL.SW.v1.0.G040257 HL.SW.v1.0.G040261 HL.SW.v1.0.G040268 HL.SW.v1.0.G040296 HL.SW.v1.0.G040311 HL.SW.v1.0.G040312 HL.SW.v1.0.G040315 HL.SW.v1.0.G040334 HL.SW.v1.0.G040340 HL.SW.v1.0.G040344 HL.SW.v1.0.G040363 HL.SW.v1.0.G040366 HL.SW.v1.0.G040376 HL.SW.v1.0.G040396
HL.SW.v1.0.G040411 HL.SW.v1.0.G040422 HL.SW.v1.0.G040424 HL.SW.v1.0.G040456 HL.SW.v1.0.G040464 HL.SW.v1.0.G040475 HL.SW.v1.0.G040521 HL.SW.v1.0.G040528 HL.SW.v1.0.G040550 HL.SW.v1.0.G040562 HL.SW.v1.0.G040568 HL.SW.v1.0.G040573 HL.SW.v1.0.G040579 HL.SW.v1.0.G040580 HL.SW.v1.0.G040590 HL.SW.v1.0.G040592 HL.SW.v1.0.G040601 HL.SW.v1.0.G040610 HL.SW.v1.0.G040625 HL.SW.v1.0.G040643 HL.SW.v1.0.G040647 HL.SW.v1.0.G040648 HL.SW.v1.0.G040660 HL.SW.v1.0.G040661 HL.SW.v1.0.G040664
HL.SW.v1.0.G040681 HL.SW.v1.0.G040699 HL.SW.v1.0.G040702 HL.SW.v1.0.G040713 HL.SW.v1.0.G040715 HL.SW.v1.0.G040755 HL.SW.v1.0.G040766 HL.SW.v1.0.G040792 HL.SW.v1.0.G040805 HL.SW.v1.0.G040818 HL.SW.v1.0.G040865 HL.SW.v1.0.G040888 HL.SW.v1.0.G040890 HL.SW.v1.0.G040891 HL.SW.v1.0.G040894 HL.SW.v1.0.G040912 HL.SW.v1.0.G040913 HL.SW.v1.0.G040916 HL.SW.v1.0.G040919 HL.SW.v1.0.G040930 HL.SW.v1.0.G040933 HL.SW.v1.0.G040995 HL.SW.v1.0.G041006 HL.SW.v1.0.G041007 HL.SW.v1.0.G041040
HL.SW.v1.0.G041042 HL.SW.v1.0.G041045 HL.SW.v1.0.G041049 HL.SW.v1.0.G041050 HL.SW.v1.0.G041083 HL.SW.v1.0.G041104 HL.SW.v1.0.G041111 HL.SW.v1.0.G041112 HL.SW.v1.0.G041113 HL.SW.v1.0.G041118 HL.SW.v1.0.G041121 HL.SW.v1.0.G041125 HL.SW.v1.0.G041149 HL.SW.v1.0.G041185 HL.SW.v1.0.G041200 HL.SW.v1.0.G041229 HL.SW.v1.0.G041233 HL.SW.v1.0.G041240 HL.SW.v1.0.G041260 HL.SW.v1.0.G041263 HL.SW.v1.0.G041287 HL.SW.v1.0.G041289 HL.SW.v1.0.G041309 HL.SW.v1.0.G041311 HL.SW.v1.0.G041319
HL.SW.v1.0.G041320 HL.SW.v1.0.G041323 HL.SW.v1.0.G041340 HL.SW.v1.0.G041344 HL.SW.v1.0.G041351 HL.SW.v1.0.G041392 HL.SW.v1.0.G041405 HL.SW.v1.0.G041420 HL.SW.v1.0.G041424 HL.SW.v1.0.G041436 HL.SW.v1.0.G041440 HL.SW.v1.0.G041450 HL.SW.v1.0.G041453 HL.SW.v1.0.G041461 HL.SW.v1.0.G041478 HL.SW.v1.0.G041480 HL.SW.v1.0.G041486 HL.SW.v1.0.G041491 HL.SW.v1.0.G041496 HL.SW.v1.0.G041508 HL.SW.v1.0.G041565 HL.SW.v1.0.G041568 HL.SW.v1.0.G041584 HL.SW.v1.0.G041588 HL.SW.v1.0.G041621
HL.SW.v1.0.G041650 HL.SW.v1.0.G041655 HL.SW.v1.0.G041663 HL.SW.v1.0.G041680 HL.SW.v1.0.G041687 HL.SW.v1.0.G041690 HL.SW.v1.0.G041692 HL.SW.v1.0.G041696 HL.SW.v1.0.G041703 HL.SW.v1.0.G041713 HL.SW.v1.0.G041719 HL.SW.v1.0.G041753 HL.SW.v1.0.G041766 HL.SW.v1.0.G041784 HL.SW.v1.0.G041842 HL.SW.v1.0.G041848 HL.SW.v1.0.G041861 HL.SW.v1.0.G041863 HL.SW.v1.0.G041866 HL.SW.v1.0.G041875 HL.SW.v1.0.G041879 HL.SW.v1.0.G041884 HL.SW.v1.0.G041904 HL.SW.v1.0.G041909 HL.SW.v1.0.G041920
HL.SW.v1.0.G041924 HL.SW.v1.0.G041928 HL.SW.v1.0.G041932 HL.SW.v1.0.G041936 HL.SW.v1.0.G041946 HL.SW.v1.0.G041958 HL.SW.v1.0.G041961 HL.SW.v1.0.G041977 HL.SW.v1.0.G041980 HL.SW.v1.0.G041988 HL.SW.v1.0.G041990 HL.SW.v1.0.G042019 HL.SW.v1.0.G042025 HL.SW.v1.0.G042064 HL.SW.v1.0.G042065 HL.SW.v1.0.G042073 HL.SW.v1.0.G042082 HL.SW.v1.0.G042097 HL.SW.v1.0.G042109 HL.SW.v1.0.G042142 HL.SW.v1.0.G042144 HL.SW.v1.0.G042153 HL.SW.v1.0.G042156 HL.SW.v1.0.G042160 HL.SW.v1.0.G042169
HL.SW.v1.0.G042171 HL.SW.v1.0.G042174 HL.SW.v1.0.G042189 HL.SW.v1.0.G042190 HL.SW.v1.0.G042191 HL.SW.v1.0.G042211 HL.SW.v1.0.G042216 HL.SW.v1.0.G042237 HL.SW.v1.0.G042299 HL.SW.v1.0.G042304 HL.SW.v1.0.G042310 HL.SW.v1.0.G042320 HL.SW.v1.0.G042369 HL.SW.v1.0.G042387 HL.SW.v1.0.G042430 HL.SW.v1.0.G042468 HL.SW.v1.0.G042469 HL.SW.v1.0.G042476 HL.SW.v1.0.G042526 HL.SW.v1.0.G042534 HL.SW.v1.0.G042540 HL.SW.v1.0.G042546 HL.SW.v1.0.G042606 HL.SW.v1.0.G042639 HL.SW.v1.0.G042644
HL.SW.v1.0.G042645 HL.SW.v1.0.G042652 HL.SW.v1.0.G042660 HL.SW.v1.0.G042661 HL.SW.v1.0.G042662 HL.SW.v1.0.G042689 HL.SW.v1.0.G042750 HL.SW.v1.0.G042766 HL.SW.v1.0.G042778 HL.SW.v1.0.G042782 HL.SW.v1.0.G042784 HL.SW.v1.0.G042788 HL.SW.v1.0.G042793 HL.SW.v1.0.G042804 HL.SW.v1.0.G042813 HL.SW.v1.0.G042818 HL.SW.v1.0.G042820 HL.SW.v1.0.G042824 HL.SW.v1.0.G042858 HL.SW.v1.0.G042860 HL.SW.v1.0.G042898 HL.SW.v1.0.G042910 HL.SW.v1.0.G042915 HL.SW.v1.0.G042917 HL.SW.v1.0.G042926
HL.SW.v1.0.G042942 HL.SW.v1.0.G042947 HL.SW.v1.0.G042948 HL.SW.v1.0.G042979 HL.SW.v1.0.G043010 HL.SW.v1.0.G043023 HL.SW.v1.0.G043035 HL.SW.v1.0.G043058 HL.SW.v1.0.G043061 HL.SW.v1.0.G043072 HL.SW.v1.0.G043075 HL.SW.v1.0.G043092 HL.SW.v1.0.G043100 HL.SW.v1.0.G043103 HL.SW.v1.0.G043106 HL.SW.v1.0.G043107 HL.SW.v1.0.G043165 HL.SW.v1.0.G043171 HL.SW.v1.0.G043178 HL.SW.v1.0.G043198 HL.SW.v1.0.G043202 HL.SW.v1.0.G043209 HL.SW.v1.0.G043213 HL.SW.v1.0.G043228 HL.SW.v1.0.G043234
HL.SW.v1.0.G043241 HL.SW.v1.0.G043255 HL.SW.v1.0.G043272 HL.SW.v1.0.G043273 HL.SW.v1.0.G043282 HL.SW.v1.0.G043300 HL.SW.v1.0.G043303 HL.SW.v1.0.G043329 HL.SW.v1.0.G043346 HL.SW.v1.0.G043353 HL.SW.v1.0.G043370 HL.SW.v1.0.G043374 HL.SW.v1.0.G043383 HL.SW.v1.0.G043384 HL.SW.v1.0.G043388 HL.SW.v1.0.G043409 HL.SW.v1.0.G043418 HL.SW.v1.0.G043420 HL.SW.v1.0.G043422 HL.SW.v1.0.G043437 HL.SW.v1.0.G043465 HL.SW.v1.0.G043472 HL.SW.v1.0.G043474 HL.SW.v1.0.G043487 HL.SW.v1.0.G043490
HL.SW.v1.0.G043506 HL.SW.v1.0.G043510 HL.SW.v1.0.G043526 HL.SW.v1.0.G043530 HL.SW.v1.0.G043543 HL.SW.v1.0.G043552 HL.SW.v1.0.G043582 HL.SW.v1.0.G043588 HL.SW.v1.0.G043611 HL.SW.v1.0.G043617 HL.SW.v1.0.G043661 HL.SW.v1.0.G043681 HL.SW.v1.0.G043700 HL.SW.v1.0.G043761 HL.SW.v1.0.G043774 HL.SW.v1.0.G043796 HL.SW.v1.0.G043803 HL.SW.v1.0.G043806 HL.SW.v1.0.G043813 HL.SW.v1.0.G043822 HL.SW.v1.0.G043826 HL.SW.v1.0.G043882 HL.SW.v1.0.G043905 HL.SW.v1.0.G043921 HL.SW.v1.0.G043942
HL.SW.v1.0.G043956 HL.SW.v1.0.G043957 HL.SW.v1.0.G043958 HL.SW.v1.0.G043980 HL.SW.v1.0.G043992 HL.SW.v1.0.G043993 HL.SW.v1.0.G044000 HL.SW.v1.0.G044007 HL.SW.v1.0.G044051 HL.SW.v1.0.G044060 HL.SW.v1.0.G044078 HL.SW.v1.0.G044087 HL.SW.v1.0.G044097 HL.SW.v1.0.G044101 HL.SW.v1.0.G044103 HL.SW.v1.0.G044117 HL.SW.v1.0.G044134 HL.SW.v1.0.G044149 HL.SW.v1.0.G044158 HL.SW.v1.0.G044166 HL.SW.v1.0.G044170 HL.SW.v1.0.G044187 HL.SW.v1.0.G044196 HL.SW.v1.0.G044202 HL.SW.v1.0.G044206
HL.SW.v1.0.G044207 HL.SW.v1.0.G044239 HL.SW.v1.0.G044273 HL.SW.v1.0.G044305 HL.SW.v1.0.G044316 HL.SW.v1.0.G044339 HL.SW.v1.0.G044364 HL.SW.v1.0.G044378 HL.SW.v1.0.G044379 HL.SW.v1.0.G044381 HL.SW.v1.0.G044382 HL.SW.v1.0.G044396 HL.SW.v1.0.G044407 HL.SW.v1.0.G044416 HL.SW.v1.0.G044427 HL.SW.v1.0.G044428 HL.SW.v1.0.G044430 HL.SW.v1.0.G044440 HL.SW.v1.0.G044443 HL.SW.v1.0.G044448 HL.SW.v1.0.G044476 HL.SW.v1.0.G044489 HL.SW.v1.0.G044504 HL.SW.v1.0.G044509 HL.SW.v1.0.G044530
HL.SW.v1.0.G044536 HL.SW.v1.0.G044560 HL.SW.v1.0.G044564 HL.SW.v1.0.G044577 HL.SW.v1.0.G044579 HL.SW.v1.0.G044604 HL.SW.v1.0.G044605 HL.SW.v1.0.G044619 HL.SW.v1.0.G044622 HL.SW.v1.0.G044623 HL.SW.v1.0.G044633 HL.SW.v1.0.G044681 HL.SW.v1.0.G044683 HL.SW.v1.0.G044688 HL.SW.v1.0.G044713 HL.SW.v1.0.G044758 HL.SW.v1.0.G044775 HL.SW.v1.0.G044786 HL.SW.v1.0.G044787 HL.SW.v1.0.G044837 HL.SW.v1.0.G044839 HL.SW.v1.0.G044864 HL.SW.v1.0.G044869 HL.SW.v1.0.G044909 HL.SW.v1.0.G044931
HL.SW.v1.0.G044939 HL.SW.v1.0.G044944 HL.SW.v1.0.G044945 HL.SW.v1.0.G044957 HL.SW.v1.0.G044961 HL.SW.v1.0.G044966 HL.SW.v1.0.G044980 HL.SW.v1.0.G044982 HL.SW.v1.0.G044984 HL.SW.v1.0.G045004 HL.SW.v1.0.G045007 HL.SW.v1.0.G045008 HL.SW.v1.0.G045032 HL.SW.v1.0.G045036 HL.SW.v1.0.G045037 HL.SW.v1.0.G045053 HL.SW.v1.0.G045079 HL.SW.v1.0.G045085 HL.SW.v1.0.G045098 HL.SW.v1.0.G045163 HL.SW.v1.0.G045187 HL.SW.v1.0.G045222 HL.SW.v1.0.G045227 HL.SW.v1.0.G045255 HL.SW.v1.0.G045279
HL.SW.v1.0.G045289 HL.SW.v1.0.G045291 HL.SW.v1.0.G045306 HL.SW.v1.0.G045310 HL.SW.v1.0.G045314 HL.SW.v1.0.G045324 HL.SW.v1.0.G045331 HL.SW.v1.0.G045340 HL.SW.v1.0.G045344 HL.SW.v1.0.G045355 HL.SW.v1.0.G045363 HL.SW.v1.0.G045364 HL.SW.v1.0.G045385 HL.SW.v1.0.G045387 HL.SW.v1.0.G045406 HL.SW.v1.0.G045426 HL.SW.v1.0.G045427 HL.SW.v1.0.G045438 HL.SW.v1.0.G045449 HL.SW.v1.0.G045464 HL.SW.v1.0.G045475 HL.SW.v1.0.G045478 HL.SW.v1.0.G045491 HL.SW.v1.0.G045516 HL.SW.v1.0.G045528
HL.SW.v1.0.G045529 HL.SW.v1.0.G045536 HL.SW.v1.0.G045547 HL.SW.v1.0.G045556 HL.SW.v1.0.G045559 HL.SW.v1.0.G045562 HL.SW.v1.0.G045573 HL.SW.v1.0.G045575 HL.SW.v1.0.G045581 HL.SW.v1.0.G045607 HL.SW.v1.0.G045608 HL.SW.v1.0.G045615 HL.SW.v1.0.G045642 HL.SW.v1.0.G045645 HL.SW.v1.0.G045681 HL.SW.v1.0.G045690 HL.SW.v1.0.G045692 HL.SW.v1.0.G045722 HL.SW.v1.0.G045724 HL.SW.v1.0.G045732 HL.SW.v1.0.G045744 HL.SW.v1.0.G045750 HL.SW.v1.0.G045765 HL.SW.v1.0.G045793 HL.SW.v1.0.G045802
HL.SW.v1.0.G045828 HL.SW.v1.0.G045830 HL.SW.v1.0.G045841 HL.SW.v1.0.G045846 HL.SW.v1.0.G045847 HL.SW.v1.0.G045853 HL.SW.v1.0.G045888 HL.SW.v1.0.G045892 HL.SW.v1.0.G045893 HL.SW.v1.0.G045919 HL.SW.v1.0.G045936 HL.SW.v1.0.G045941 HL.SW.v1.0.G045985 HL.SW.v1.0.G045989 HL.SW.v1.0.G045993 HL.SW.v1.0.G046014 HL.SW.v1.0.G046067 HL.SW.v1.0.G046077 HL.SW.v1.0.G046079 HL.SW.v1.0.G046083 HL.SW.v1.0.G046091 HL.SW.v1.0.G046094 HL.SW.v1.0.G046099 HL.SW.v1.0.G046102 HL.SW.v1.0.G046103
HL.SW.v1.0.G046132 HL.SW.v1.0.G046164 HL.SW.v1.0.G046169 HL.SW.v1.0.G046177 HL.SW.v1.0.G046185 HL.SW.v1.0.G046221 HL.SW.v1.0.G046247 HL.SW.v1.0.G046263 HL.SW.v1.0.G046265 HL.SW.v1.0.G046306 HL.SW.v1.0.G046307 HL.SW.v1.0.G046311 HL.SW.v1.0.G046344 HL.SW.v1.0.G046375 HL.SW.v1.0.G046380 HL.SW.v1.0.G046381 HL.SW.v1.0.G046393 HL.SW.v1.0.G046396 HL.SW.v1.0.G046405 HL.SW.v1.0.G046406 HL.SW.v1.0.G046430 HL.SW.v1.0.G046433 HL.SW.v1.0.G046435 HL.SW.v1.0.G046436 HL.SW.v1.0.G046441
HL.SW.v1.0.G046445 HL.SW.v1.0.G046464 HL.SW.v1.0.G046482 HL.SW.v1.0.G046491 HL.SW.v1.0.G046492 HL.SW.v1.0.G046498 HL.SW.v1.0.G046512 HL.SW.v1.0.G046520 HL.SW.v1.0.G046525 HL.SW.v1.0.G046552 HL.SW.v1.0.G046564 HL.SW.v1.0.G046574 HL.SW.v1.0.G046585 HL.SW.v1.0.G046622 HL.SW.v1.0.G046638 HL.SW.v1.0.G046724
